MapMan bin: Protein homeostasis > ubiquitin-proteasome system > ubiquitin-fold protein deconjugation > UFM deconjugation
Species: Solanum tuberosum
Database: MapMan bin assignment (PLAZA 5.0)
Identifier: 19.2.3.4
Parent bin: Protein homeostasis > ubiquitin-proteasome system > ubiquitin-fold protein deconjugation
Child terms with annotated genes: Protein homeostasis > ubiquitin-proteasome system > ubiquitin-fold protein deconjugation > UFM deconjugation > UFM1-specific protease (1)

Protein homeostasis > ubiquitin-proteasome system > ubiquitin-fold protein deconjugation > UFM deconjugation > UFM1-specific protease (1):
- LOC102603289 (probable Ufm1-specific protease)
